A KEGG organism pathway
Organism: Kosakonia oryzae (Prokaryotes > Bacteria > Enterobacteria > Kosakonia)
Derived from the reference map by orthology, which does not show that the pathway is active here.

## Reactions
- Trinitrotoluene => 4-Hydroxylamino-2,6-dinitrotoluene. Trinitrotoluene + 2 NADPH + 2 H+ <=> 4-Hydroxylamino-2,6-dinitrotoluene + 2 NADP+ + H2O (R08014, EC 1.-.-.-). Catalysed by nitroreductase: nfsA (AWR26_16750); nitroreductase / dihydropteridine reductase: nfsB (AWR26_00250); N-ethylmaleimide reductase: AWR26_04850, AWR26_09370, AWR26_14120.
- 2,4-Diamino-6-nitrotoluene <=> 2,4-Diamino-6-hydroxylaminotoluene (R08034, EC 1.12.99.6). Catalysed by hydrogenase large subunit: hybC (AWR26_03530); hydrogenase small subunit: hybO (AWR26_03515).
- Trinitrotoluene => 4-Hydroxylamino-2,6-dinitrotoluene. Trinitrotoluene + 2 NADH + 2 H+ <=> 4-Hydroxylamino-2,6-dinitrotoluene + 2 NAD+ + H2O (R08017, EC 1.-.-.-). Catalysed by nitroreductase: nfsA; nitroreductase / dihydropteridine reductase: nfsB; N-ethylmaleimide reductase: AWR26_04850, AWR26_09370, AWR26_14120.
- Trinitrotoluene => 2-Hydroxylamino-4,6-dinitrotoluene. Trinitrotoluene + 2 NADH + 2 H+ <=> 2-Hydroxylamino-4,6-dinitrotoluene + 2 NAD+ + H2O (R08042, EC 1.-.-.-). Catalysed by nitroreductase: nfsA; nitroreductase / dihydropteridine reductase: nfsB; N-ethylmaleimide reductase: AWR26_04850, AWR26_09370, AWR26_14120.

The pathway described above: Nitrotoluene degradation - Kosakonia oryzae
KEGG pathway kor00633
Class: Metabolism > Xenobiotics biodegradation and metabolism
